AGORA2 Syntrophus gentianae DSM 8423: Fructose and mannose metabolism
Organism: Syntrophus gentianae DSM 8423
5 reactions and 8 genes.

1. D-Fructose 1-Phosphate D-Glyceraldehyde-3-Phosphate-Lyase, EC 4.1.2.13
   D-Fructose 1-phosphate <=> Dihydroxyacetone phosphate + D-Glyceraldehyde  (cytosol)
   Genes: BMY10_RS04415

2. Hexokinase (D-Fructose:ATP), EC 2.7.1.1, 2.7.1.4
   ATP + D-Fructose => ADP + D-Fructose 6-phosphate + proton  (cytosol)
   Genes: BMY10_RS06255

3. Mannose-1-Phosphate Guanylyltransferase (GDP), EC 2.7.7.22
   GDP + proton + D-Mannose 1-phosphate => GDP-alpha-D-mannose(2-) + hydrogenphosphate  (cytosol)
   Genes: BMY10_RS10180 or BMY10_RS10410 or BMY10_RS12945

4. GDP-D-Mannose Dehydratase, EC 4.2.1.47
   GDP-alpha-D-mannose(2-) => GDP-4-dehydro-6-deoxy-alpha-D-mannose(2-) + Water  (cytosol)
   Genes: BMY10_RS10170 or BMY10_RS12100

5. GDP-L-Fucose Synthase, EC 1.1.1.271
   GDP-4-dehydro-6-deoxy-alpha-D-mannose(2-) + proton + Nicotinamide adenine dinucleotide phosphate - reduced => GDP-L-fucose(2-) + Nicotinamide adenine dinucleotide phosphate  (cytosol)
   Genes: BMY10_RS10175

Genes: BMY10_RS04415, BMY10_RS10175, BMY10_RS10170, BMY10_RS12100, BMY10_RS06255, BMY10_RS10180, BMY10_RS10410, BMY10_RS12945